# Furfurilactobacillus rossiae L3

Carbohydrate-active enzymes of this genome, by CAZy family (locus or protein name [GenBank protein]).
Taxonomy ID: 231049
Lineage: cellular organisms; Bacteria; Bacillati; Bacillota; Bacilli; Lactobacillales; Lactobacillaceae; Furfurilactobacillus
Glycoside Hydrolases (GH) in 21 proteins; GlycosylTransferases (GT) in 25 proteins; Carbohydrate Esterases (CE) in 1 proteins; Carbohydrate-Binding Modules (CBM) in 7 proteins

GH2
  LROSL3_1834 [QLE69613.1]
GH3
  LROSL3_1225 [QLE69004.1]
  LROSL3_0107 [QLE67889.1]
GH13
  LROSL3_0154 [QLE67936.1]
GH20
  LROSL3_0289 [QLE68071.1]
GH25
  LROSL3_2053 [QLE69832.1]
  LROSL3_0776 [QLE68557.1]
GH25+CBM50+CBM50+CBM50
  LROSL3_1562 [QLE69341.1]
GH30
  LROSL3_1238 [QLE69017.1]
GH31
  LROSL3_2403 [QLE70123.1]
GH36
  LROSL3_1906 [QLE69685.1]
GH43
  LROSL3_0261 [QLE68043.1]
GH51
  LROSL3_0259 [QLE68041.1]
GH65
  LROSL3_1535 [QLE69314.1]
  LROSL3_1308 [QLE69087.1]
  LROSL3_1727 (fragment) [QLE69506.1]
GH73
  LROSL3_0807 [QLE68588.1]
  LROSL3_0755 [QLE68536.1]
GH73+CBM50+CBM50
  LROSL3_1793 [QLE69572.1]
GH126
  LROSL3_2326 [QLE70046.1]
GHnc
  LROSL3_1573 [QLE69352.1]
GT2
  LROSL3_1377 [QLE69156.1]
  LROSL3_1966 [QLE69745.1]
  LROSL3_2044 [QLE69823.1]
  LROSL3_2323 [QLE70043.1]
  LROSL3_0818 [QLE68599.1]
  LROSL3_0288 [QLE68070.1]
  LROSL3_0809 [QLE68590.1]
  LROSL3_0814 [QLE68595.1]
  LROSL3_0213 [QLE67995.1]
GT4
  LROSL3_0379 [QLE68161.1]
  LROSL3_0247 [QLE68029.1]
  LROSL3_0803 [QLE68584.1]
  LROSL3_0834 [QLE68615.1]
  LROSL3_0029 [QLE67811.1]
  LROSL3_0030 [QLE67812.1]
  LROSL3_0835 [QLE68616.1]
  LROSL3_0378 [QLE68160.1]
GT8
  LROSL3_2444 [QLE70164.1]
  LROSL3_2443 [QLE70163.1]
GT28
  LROSL3_0895 [QLE68674.1]
GT51
  LROSL3_1258 [QLE69037.1]
  LROSL3_1416 [QLE69195.1]
GT111
  LROSL3_0802 [QLE68583.1]
GT119
  LROSL3_1048 [QLE68827.1]
  LROSL3_1554 [QLE69333.1]
CE9
  LROSL3_0641 [QLE68422.1]
CBM50
  LROSL3_1691 [QLE69470.1]
  LROSL3_1161 [QLE68940.1]
  LROSL3_1840 [QLE69619.1]
  LROSL3_1031 [QLE68810.1]
CBM50+CBM50
  LROSL3_0665 [QLE68446.1]